# Cell cycle organisation > cytokinesis > endoplasmic reticulum (ER) reorganisation > ER body formation factor (NAIP)

Organism: Gossypium hirsutum
Source: MapMan bin assignment (PLAZA 5.0)

Genes assigned to this bin (8):
Gohir.A01G095700 Gohir.A02G044900 Gohir.A10G105000 Gohir.A11G291700 Gohir.D01G080000 Gohir.D02G050900 Gohir.D10G163700 Gohir.D11G300500

Identifier: 13.4.5.4
Parent bin: Cell cycle organisation > cytokinesis > endoplasmic reticulum (ER) reorganisation
